Tetrahydrobiopterin biosynthesis in Syrrhaptes paradoxus

Class: Cofactor biosynthesis. Proteins placed by automatic annotation (unreviewed entries).

Other members. Genes: Pts (SYRPAR_R03377, A0A7L3ASQ1)
